A KEGG organism pathway
Organism: Larus michahellis (yellow-legged gull) (Eukaryotes > Animals > Birds > other Neoaves)
The steps and any description are KEGG's general ones. This genome's genes are matched to them by orthology.
Only part of this genome's gene assignments is listed here.

Interactions and regulation (reference wiring, genes placed by orthology):
  Key: -> activation, -| inhibition, => induced expression, =| repressed expression, --- binding, -+- dissociation, ..> indirect effect, -/- lost interaction, ... state change.
  141734792 [TNFSF14] -> TNFRSF14
  TNFRSF14 -> TRAF2/TRAF5
  TRAF2/TRAF5 ..> CHUK/IKBKB/IKBKG (phosphorylation)
  ITGB3 -> SRC
  SRC -> SYK
  SYK -> CARD9
  TLR2/141734615 [TLR2]/141744225 [TLR2] -> MYD88
  MYD88 -> the complex of IRAK4 + TRAF6
  the complex of IRAK4 + TRAF6 -> CHUK; the complex of TAB1/TAB2 + MAP3K7
  the complex of TAB1/TAB2 + MAP3K7 -> CHUK/IKBKB/IKBKG
  CHUK -> IRF7
  IRF7 => 141736217 [IFNA]; 141736172 [IFNB]
  NFKB1/RELA => BIRC2; NFKB1; RELA
  C3 --- C5
  TLR3 -> 141734277 [TRIF]
  141734277 [TRIF] -> the complex of IRAK4 + TRAF6
  NFKB1/RELA => 141733292 [IL1B]; 141746722 [CCL5]; IL6; IL12A/IL12B/141743841 [IL12B]
  RIGI -> MAVS
  MAVS -> the complex of IRAK4 + TRAF6; TRAF3
  TRAF3 -> TBK1
  TBK1 -> IRF7 (phosphorylation)
  IFIH1 -> MAVS
  CGAS -> Cyclic GMP-AMP
  TBK1 -> IRF7
  EIF2AK2 phosphorylates EIF2S1
  PPP1CB/PPP1CA/PPP1CC -| EIF2S1 (dephosphorylation)
  2-5A -> RNASEL
  141736217 [IFNA]/141736172 [IFNB] -> IFNAR1/IFNAR2
  IFNAR1/IFNAR2 --- JAK1/TYK2
  JAK1/TYK2 -> STAT1/STAT2 (phosphorylation)
  STAT1/STAT2 => EIF2AK2
  IFNG -> IFNGR1/IFNGR2
  IFNGR1/IFNGR2 --- JAK1/JAK2
  JAK1/JAK2 -> STAT1 (phosphorylation)
  STAT1 => EIF2AK2
  SOCS3 -| JAK1/TYK2
  the complex of TAP1/TAP2 + TAPBP --- the complex of PDIA3 + CALR
  SRPK1 -> SRSF1 group (SRSF1, SRSF2, SRSF3, SRSF4, SRSF5, SRSF6, SRSF7, 141742478 [SRSF4_5_6], 141740421 [SRSF7]) (phosphorylation)
  SRSF1 group -/- NXF1
  PIK3CA group (PIK3CA, PIK3CB, PIK3CD, PIK3R2, PIK3R1, PIK3R3) -> Phosphatidylinositol-3,4,5-trisphosphate
  Phosphatidylinositol-3,4,5-trisphosphate -> AKT3/AKT1/141736789 [AKT]
  AKT3/AKT1/141736789 [AKT] -| the complex of TSC1 + TSC2
  the complex of TSC1 + TSC2 -| RHEB
  RHEB -> MTOR
  MTOR -| EIF4EBP1
  FASLG -> FAS
  FAS -> FADD
  FADD -> CASP8
  CASP8 -> CASP3; BID
  TNFRSF1A -> TRADD (indirect effect)
  TRADD -> FADD
  CYCS/141746535 [CYC] -> CASP9
  CASP9 -> CASP3
  APAF1 -> CASP9

Genes:
  PIK3CA (141744440): (RefSeq) phosphatidylinositol 4,5-bisphosphate 3-kinase catalytic subunit alpha isoform [K00922; EC 2.7.1.153]
  PIK3CB (141745454): (RefSeq) phosphatidylinositol 4,5-bisphosphate 3-kinase catalytic subunit beta isoform [K00922; EC 2.7.1.153]
  PIK3CD (141751872): (RefSeq) phosphatidylinositol 4,5-bisphosphate 3-kinase catalytic subunit delta isoform isoform X1 [K00922; EC 2.7.1.153]
  RNASEL (141747850): ribonuclease L [K01165]
  APAF1 (141739085): apoptotic protease-activating factor [K02084]
  BCL2 (141739245): apoptosis regulator Bcl-2 [K02161]
  CASP3 (141743635): caspase 3 [K02187; EC 3.4.22.56]
  FADD (141742876): FAS-associated death domain protein [K02373]
  NFKB1 (141744130): nuclear factor NF-kappa-B p105 subunit [K02580]
  PIK3R2 (141734196): (RefSeq) phosphatidylinositol 3-kinase regulatory subunit beta [K02649]
  PIK3R1 (141735762): (RefSeq) phosphatidylinositol 3-kinase regulatory subunit alpha isoform X1 [K02649]
  PIK3R3 (141747995): (RefSeq) phosphatidylinositol 3-kinase regulatory subunit gamma isoform X1 [K02649]
  TNFRSF1A (141745934): tumor necrosis factor receptor superfamily member 1A [K03158]
  TRADD (141741962): tumor necrosis factor receptor type 1-associated DEATH domain protein [K03171]
  TRAF2 (141751728): TNF receptor-associated factor 2 [K03173; EC 2.3.2.27]
  TRAF3 (141742211): TNF receptor-associated factor 3 [K03174]
  TRAF6 (141742325): (RefSeq) TNF receptor-associated factor 6 [K03175; EC 2.3.2.27]
  EIF2S1 (141742491): (RefSeq) eukaryotic translation initiation factor 2 subunit 1 [K03237]
  EIF2B5 (141744763): translation initiation factor eIF-2B subunit epsilon [K03240]
  EIF2B3 (141747470): translation initiation factor eIF-2B subunit gamma [K03241]
  EIF2B4 (141741500): translation initiation factor eIF-2B subunit delta [K03680]
  EIF2B2 (141742604): translation initiation factor eIF-2B subunit beta [K03754]
  C3 (141734787): (RefSeq) complement C3 [K03990]
  C5 (141751625): complement component 5 [K03994]
  FASLG (141747445): tumor necrosis factor ligand superfamily member 6 [K04389]
  FAS (141745195): tumor necrosis factor receptor superfamily member 6 [K04390]
  CASP8 (141746665): caspase 8 [K04398; EC 3.4.22.61]
  CASP9 (141732109): caspase 9 [K04399; EC 3.4.22.62]
  TAB1 (141740250): TAK1-binding protein 1 [K04403]
  TAB2 (141740895): TAK1-binding protein 2 [K04404]
  MAP3K7 (141741145): mitogen-activated protein kinase kinase kinase 7 [K04427; EC 2.7.11.25]
  JAK2 (141736529): Janus kinase 2 [K04447; EC 2.7.10.2]
  141736789: RAC serine/threonine-protein kinase [K04456; EC 2.7.11.1]
  AKT3 (141740762): RAC serine/threonine-protein kinase [K04456; EC 2.7.11.1]
  AKT1 (141742183): RAC serine/threonine-protein kinase [K04456; EC 2.7.11.1]
  CHUK (141745203): inhibitor of nuclear factor kappa-B kinase subunit alpha [K04467; EC 2.7.11.10]
  141733292: interleukin 1 beta [K04519]
  BCL2L1 (141750519): Bcl-2-like 1 (apoptosis regulator Bcl-X) [K04570]
  IFNG (141737700): interferon gamma [K04687]
  SOCS3 (141751079): suppressor of cytokine signaling 3 [K04696]
  BID (141742504): BH3 interacting domain death agonist [K04726]
  MYD88 (141738591): myeloid differentiation primary response protein MyD88 [K04729]
  IRAK4 (141734626): interleukin-1 receptor-associated kinase 4 [K04733; EC 2.7.11.1]
  RELA (141735351): transcription factor p65 [K04735]
  IFNAR1 (141748688): interferon receptor 1 [K05130]
  IFNAR2 (141748655): interferon receptor 2 [K05131]
  IFNGR1 (141740967): interferon gamma receptor 1 [K05132]
  IFNGR2 (141748699): interferon gamma receptor 2 [K05133]
  TNFRSF14 (141751916): tumor necrosis factor receptor superfamily member 14 [K05152]
  TLR3 (141743620): toll-like receptor 3 [K05401]
  IL6 (141738825): interleukin 6 [K05405]
  IL12A (141744853): interleukin 12A [K05406]
  TBK1 (141737517): (RefSeq) serine/threonine-protein kinase TBK1 [K05410; EC 2.7.11.10]
  141736217: interferon alpha [K05414]
  141736172: interferon beta [K05415]
  141743841: interleukin 12B [K05425]
  IL12B (141749833): interleukin 12B [K05425]
  141734792: tumor necrosis factor ligand superfamily member 14 [K05477]
  TAP1 (141735129): ATP-binding cassette, subfamily B (MDR/TAP), member 2 [K05653; EC 7.4.2.14]
  TAP2 (141735123): ATP-binding cassette, subfamily B (MDR/TAP), member 3 [K05654; EC 7.4.2.14]
  SRC (141750243): (RefSeq) proto-oncogene tyrosine-protein kinase Src isoform X1 [K05704; EC 2.7.10.2]
  141734277: toll-like receptor adapter molecule 1 [K05842]
  SYK (141736429): spleen tyrosine kinase [K05855; EC 2.7.10.2]
  NECTIN1 (141732293): poliovirus receptor-related protein 1 [K06081]
  PPP1CB (141740654): serine/threonine-protein phosphatase PP1 catalytic subunit [K06269; EC 3.1.3.16]
  PPP1CA (141742911): serine/threonine-protein phosphatase PP1 catalytic subunit [K06269; EC 3.1.3.16]
  PPP1CC (141750713): serine/threonine-protein phosphatase PP1 catalytic subunit [K06269; EC 3.1.3.16]
  ITGB3 (141732792): (RefSeq) integrin beta-3 [K06493]
  CD74 (141749626): CD74 antigen [K06505]
  MTOR (141751893): (RefSeq) serine/threonine-protein kinase mTOR isoform X1 [K07203; EC 2.7.11.1]
  EIF4EBP1 (141733420): eukaryotic translation initiation factor 4E binding protein 1 [K07205]
  TSC1 (141751830): tuberous sclerosis 1 [K07206]
  TSC2 (141747541): tuberous sclerosis 2 [K07207]
  RHEB (141738607): Ras homolog enriched in brain [K07208]
  IKBKB (141733359): inhibitor of nuclear factor kappa-B kinase subunit beta [K07209; EC 2.7.11.10]
  IKBKG (141737289): inhibitor of nuclear factor kappa-B kinase subunit gamma [K07210]
  141732052: tyrosine-protein phosphatase non-receptor type 11 [K07293; EC 3.1.3.48]
  PTPN11 (141750551): tyrosine-protein phosphatase non-receptor type 11 [K07293; EC 3.1.3.48]
  B2M (141748678): beta-2-microglobulin [K08055]
  PDIA3 (141748642): (RefSeq) protein disulfide-isomerase A3 [K08056; EC 5.3.4.1]
  CALR (141734773): calreticulin [K08057]
  TAPBP (141735158): TAP binding protein (tapasin) [K08058]
  CYCS (141738846): cytochrome c [K08738]
  141746535: cytochrome c [K08738]
  POU2F3 (141732314): POU domain transcription factor, class 2 [K09364]
  POU2F1 (141747611): POU domain transcription factor, class 2 [K09364]
  IRF7 (141742688): interferon regulatory factor 7 [K09447]
  TRAF5 (141740592): TNF receptor-associated factor 5 [K09849]
  PML (141748604): E3 SUMO-protein ligase PML [K10054; EC 2.3.2.-]
  141734615: toll-like receptor 2 [K10159]
  TLR2 (141743844): (RefSeq) toll-like receptor 2 [K10159]
  141744225: toll-like receptor 2 type-1 [K10159]
  JAK1 (141747827): Janus kinase 1 [K11217; EC 2.7.10.2]
  TYK2 (141734871): non-receptor tyrosine-protein kinase TYK2 [K11219; EC 2.7.10.2]
  STAT1 (141746893): signal transducer and activator of transcription 1 [K11220]
  STAT2 (141734030): signal transducer and activator of transcription 2 [K11221]
  141746722: C-C motif chemokine 5 [K12499]
  RIGI (141735911): ATP-dependent RNA helicase DDX58 [K12646; EC 5.6.2.6]
  IFIH1 (141746444): interferon-induced helicase C domain-containing protein 1 [K12647; EC 5.6.2.6]
  MAVS (141743330): mitochondrial antiviral-signaling protein [K12648]
  CARD9 (141751706): caspase recruitment domain-containing protein 9 [K12794]
  ALYREF (141751074): THO complex subunit 4 [K12881]
  SRSF1 (141746082): serine/arginine-rich splicing factor 1 [K12890]
  SRSF2 (141751303): serine/arginine-rich splicing factor 2/8 [K12891]
  SRSF3 (141733648): serine/arginine-rich splicing factor 3 [K12892]
  SRSF4 (141733134): serine/arginine-rich splicing factor 4/5/6 [K12893]
  SRSF5 (141742467): serine/arginine-rich splicing factor 4/5/6 [K12893]
  141742478: serine/arginine-rich splicing factor 4/5/6 [K12893]
  SRSF6 (141750165): serine/arginine-rich splicing factor 4/5/6 [K12893]
  141740421: serine/arginine-rich splicing factor 7 [K12896]
  SRSF7 (141740424): serine/arginine-rich splicing factor 7 [K12896]
  NXF1 (141735373): nuclear RNA export factor [K14284]
  SRPK1 (141733557): serine/threonine-protein kinase SRPK1 [K15409; EC 2.7.11.1]
  BIRC2 (141736521): baculoviral IAP repeat-containing protein 2/3 [K16060]
  EIF2AK2 (141740728): eukaryotic translation initiation factor 2-alpha kinase 2 [K16195; EC 2.7.11.1]
  CGAS (141741224): cyclic GMP-AMP synthase [K17834; EC 2.7.7.86]
  HCFC2 (141741195): host cell factor 2 [K27390]
  TAPBPL (141745417): tapasin-related protein [K28445]

This pathway is Herpes simplex virus 1 infection - Larus michahellis (yellow-legged gull).
KEGG pathway lmic05168
Class: Human Diseases > Infectious disease: viral
